# RNA processing > organelle machinery > RNA homeostasis > ribonuclease activities > endoribonuclease (RNase E)

Organism: Zea mays
Source: MapMan bin assignment (MapMan store resource 537)

Genes assigned to this bin (2):
- Zm00001d031872
- LOC103643177 (ribonuclease E/G-like protein, chloroplastic)

Identifier: 16.6.3.1.1
Parent bin: RNA processing > organelle machinery > RNA homeostasis > ribonuclease activities
